Organism: Allobosea psychrotolerans. Proteins placed by automatic annotation (unreviewed entries).

Member: 3-hydroxyisobutyrate dehydrogenase (EC 1.1.1.31). Genes: CYD53_104358 (A0A2S4MFD4)
  3-hydroxy-2-methylpropanoate + NAD(+) = 2-methyl-3-oxopropanoate + NADH + H(+) [RHEA:17681]

Pathway: L-valine degradation (amino-acid degradation) in Allobosea psychrotolerans.
